A KEGG organism pathway
Organism: Methanosarcina acetivorans (Prokaryotes > Archaea > Methanobacteriota > Methanosarcina)
Projected from a reference pathway through KEGG orthologs, so not all of it need apply to this organism.

## Reaction sequence 1
Step 1: alpha-D-Glucose => alpha-D-Glucose 6-phosphate. alpha-D-Glucose + ADP <=> alpha-D-Glucose 6-phosphate + AMP (R09085, EC 2.7.1.147). Catalysed by ADP-dependent phosphofructokinase/glucokinase: glkA (MA_3562), pfk (MA_3563).
Step 2: alpha-D-Glucose 6-phosphate <=> D-Fructose 6-phosphate (R13199, EC 5.3.1.9). Catalysed by glucose-6-phosphate isomerase, archaeal: MA_0821.
Step 3: D-Fructose 6-phosphate => D-Fructose 1,6-bisphosphate. ADP + D-Fructose 6-phosphate <=> AMP + D-Fructose 1,6-bisphosphate (R05805, EC 2.7.1.146). Catalysed by ADP-dependent phosphofructokinase/glucokinase: glkA, pfk.
Step 4: D-Fructose 1,6-bisphosphate <=> Glycerone phosphate + D-Glyceraldehyde 3-phosphate (R01068, EC 4.1.2.13). Catalysed by fructose-bisphosphate aldolase / 6-deoxy-5-ketofructose 1-phosphate synthase: MA_2666, MA_3889; fructose-bisphosphate aldolase / 2-amino-3,7-dideoxy-D-threo-hept-6-ulosonate synthase: MA_0439, deoC (MA_4591).
Step 5: Glycerone phosphate <=> D-Glyceraldehyde 3-phosphate. D-Glyceraldehyde 3-phosphate <=> Glycerone phosphate (R01015, EC 5.3.1.1). Catalysed by triosephosphate isomerase (TIM): tpi (MA_4607).
Step 6: D-Glyceraldehyde 3-phosphate <=> 3-Phospho-D-glyceroyl phosphate. D-Glyceraldehyde 3-phosphate + Orthophosphate + NAD+ <=> 3-Phospho-D-glyceroyl phosphate + NADH + H+ (R01061, EC 1.2.1.59). Catalysed by glyceraldehyde-3-phosphate dehydrogenase (NAD(P)+) (phosphorylating): gap (MA_1018), gap (MA_3345). Alternatively: D-Glyceraldehyde 3-phosphate + Orthophosphate + NADP+ <=> 3-Phospho-D-glyceroyl phosphate + NADPH + H+ (R01063, EC 1.2.1.59). Catalysed by glyceraldehyde-3-phosphate dehydrogenase (NAD(P)+) (phosphorylating): gap.
Step 7: 3-Phospho-D-glyceroyl phosphate <=> 3-Phospho-D-glycerate. ATP + 3-Phospho-D-glycerate <=> ADP + 3-Phospho-D-glyceroyl phosphate (R01512, EC 2.7.2.3). Catalysed by phosphoglycerate kinase: pgk (MA_2669), pgk (MA_3592).
Step 8: 3-Phospho-D-glycerate <=> 2-Phospho-D-glycerate. 2-Phospho-D-glycerate <=> 3-Phospho-D-glycerate (R01518, EC 5.4.2.11, 5.4.2.12). Catalysed by 2,3-bisphosphoglycerate-dependent phosphoglycerate mutase: gpmA (MA_2400); 2,3-bisphosphoglycerate-independent phosphoglycerate mutase: yibO (MA_2671), yibO (MA_4007); 2,3-bisphosphoglycerate-independent phosphoglycerate mutase: MA_0132.
Step 9: 2-Phospho-D-glycerate <=> Phosphoenolpyruvate. 2-Phospho-D-glycerate <=> Phosphoenolpyruvate + H2O (R00658, EC 4.2.1.11). Catalysed by enolase 1/2/3: eno (MA_1672).
Step 10: Phosphoenolpyruvate => Pyruvate. ATP + Pyruvate <=> ADP + Phosphoenolpyruvate (R00200, EC 2.7.1.40). Catalysed by pyruvate kinase: pyk (MA_3890).

## Further reactions
* D-Fructose 1,6-bisphosphate => D-Fructose 6-phosphate. D-Fructose 1,6-bisphosphate + H2O <=> D-Fructose 6-phosphate + Orthophosphate (R00762, EC 3.1.3.11). Catalysed by fructose-1,6-bisphosphatase II: fbp (MA_1152).
* Pyruvate <=> Acetyl-CoA. 2 Reduced ferredoxin + Acetyl-CoA + CO2 + 2 H+ <=> 2 Oxidized ferredoxin + Pyruvate + CoA (R01196, EC 1.2.7.1, 1.2.7.11). Catalysed by pyruvate ferredoxin oxidoreductase alpha subunit: porA (MA_0032); pyruvate ferredoxin oxidoreductase beta subunit: porB (MA_0031), porB (MA_2407); pyruvate ferredoxin oxidoreductase delta subunit: porD (MA_0033); pyruvate ferredoxin oxidoreductase gamma subunit: porG (MA_0034); 2-oxoglutarate/2-oxoacid ferredoxin oxidoreductase subunit alpha: MA_3075; 2-oxoglutarate/2-oxoacid ferredoxin oxidoreductase subunit beta: MA_3076.
* beta-D-Glucose <=> beta-D-Glucose 6-phosphate. beta-D-Glucose + ADP <=> beta-D-Glucose 6-phosphate + AMP (R09086, EC 2.7.1.147). Catalysed by ADP-dependent phosphofructokinase/glucokinase: glkA, pfk.
* alpha-D-Glucose 6-phosphate <=> beta-D-Glucose 6-phosphate (R02739, EC 5.3.1.9). Catalysed by glucose-6-phosphate isomerase, archaeal: MA_0821.
* alpha-D-Glucose 6-phosphate <=> beta-D-Fructose 6-phosphate (R02740, EC 5.3.1.9). Catalysed by glucose-6-phosphate isomerase, archaeal: MA_0821.
* Pyruvate <=> Phosphoenolpyruvate. ATP + Pyruvate + H2O <=> AMP + Phosphoenolpyruvate + Orthophosphate (R00199, EC 2.7.9.2). Catalysed by pyruvate, water dikinase: ppsA (MA_2667), ppsA (MA_3408).
* Pyruvate <=> Phosphoenolpyruvate. ATP + Pyruvate + Orthophosphate <=> AMP + Phosphoenolpyruvate + Diphosphate (R00206, EC 2.7.9.1). Catalysed by pyruvate, orthophosphate dikinase: ppdK (MA_0608).
* Acetyl-CoA => Acetate. ATP + Acetate + CoA <=> ADP + Acetyl-CoA + Orthophosphate (R00229, EC 6.2.1.13). Catalysed by acetate---CoA ligase (ADP-forming) subunit alpha: acdA (MA_3168); acetate---CoA ligase (ADP-forming) subunit beta: acdB (MA_3602).
* Acetate => Acetyl-CoA. ATP + Acetate + CoA <=> AMP + Diphosphate + Acetyl-CoA (R00235, EC 6.2.1.1). Catalysed by acetyl-CoA synthetase: MA_2912.
* Ethanol <=> Acetaldehyde. Ethanol + NADP+ <=> Acetaldehyde + NADPH + H+ (R00746, EC 1.1.1.2). Catalysed by alcohol dehydrogenase (NADP+): MA_0403.
* Ethanol <=> Acetaldehyde. Ethanol + NAD+ <=> Acetaldehyde + NADH + H+ (R00754, EC 1.1.1.1). Catalysed by alcohol dehydrogenase: adh (MA_2630).
* D-Glucose 1-phosphate <=> alpha-D-Glucose 6-phosphate (R00959, EC 5.4.2.2). Catalysed by phosphomannomutase / phosphoglucomutase: MA_0241, pmm (MA_2665).

The pathway described above: Glycolysis / Gluconeogenesis - Methanosarcina acetivorans
KEGG pathway mac00010
Class: Metabolism > Carbohydrate metabolism

## Modules complete in this genome
* Glycolysis, core module involving three-carbon compounds (M00002)
* Glycolysis (Embden-Meyerhof pathway), glucose => pyruvate (M00001)
* Pyruvate oxidation, pyruvate => acetyl-CoA (M00307)
